Redox Metabolism in Nitrospiraceae bacterium
Subsystem of Nitrospiraceae bacterium isolate NOB02 (Dengtongchu/Genome-metabolic-model), a genome-scale metabolic model of Nitrospiraceae bacterium. It holds 3 reactions and 2 genes.
The model file names no subsystems; reactions are grouped by the subsystem or pathway that their identifiers have in BiGG, VMH, KEGG or MetaCyc, so a group may be only a fragment of its pathway.

1. Aldehyde dehydrogenase  formaldehyde  NAD (ALDD1), EC 1.2.1.46
   Formaldehyde + H2O + NAD+ -> Formate + 2 H+ + NADH  (cytosol)
   Genes: MEX5282172_1
   Rhea 16425, 16426; KEGG R00604; MetaNetX MNXR95732

2. CMCBTFL
   Carboxymycobactin T (R=8 carbon, final carbon is carboxyl group) [cytosol] + Iron (Fe3+) [extracellular space] -> Iron(III) chelated carboxymycobactin T (R=8 carbon, final carbon is carboxyl group) [cytosol]
   Genes: MEX5282064_1
   MetaNetX MNXR96798

3. CMCBTFU
   Iron(III) chelated carboxymycobactin T (R=8 carbon, final carbon is carboxyl group) -> Carboxymycobactin T (R=8 carbon, final carbon is carboxyl group) + Iron (Fe3+) + H+  (cytosol)
   Genes: MEX5282064_1
   MetaNetX MNXR96799